# Secondary metabolism > phenolics > flavonoid biosynthesis > polyketide/acetate pathway

Organism: Brassica napus
Source: MapMan bin assignment (PLAZA 5.0)

Secondary metabolism > phenolics > flavonoid biosynthesis > polyketide/acetate pathway > enoyl-CoA hydratase (ECH) (3):
- A08p35940
- C08p02640
- A08p35930

Secondary metabolism > phenolics > flavonoid biosynthesis > polyketide/acetate pathway > hydroxyacyl-CoA dehydrogenase (HCD) (2):
C02p21440, A02p13260

Secondary metabolism > phenolics > flavonoid biosynthesis > polyketide/acetate pathway > 3-ketoacyl-CoA thiolase (KAT) (10):
- A02p37770
- A03p18590
- A04p25450
- A05p12490
- A08p36730
- C02p56870
- C03p21690
- C04p16110
- C04p62590
- C08p01420

Secondary metabolism > phenolics > flavonoid biosynthesis > polyketide/acetate pathway > acetyl-CoA carboxylase (ACC) (3):
A06p04730, A08p07970, C06p02460

Identifier: 9.2.2.1
Parent bin: Secondary metabolism > phenolics > flavonoid biosynthesis
Child terms with annotated genes: Secondary metabolism > phenolics > flavonoid biosynthesis > polyketide/acetate pathway > enoyl-CoA hydratase (ECH) (3); Secondary metabolism > phenolics > flavonoid biosynthesis > polyketide/acetate pathway > hydroxyacyl-CoA dehydrogenase (HCD) (2); Secondary metabolism > phenolics > flavonoid biosynthesis > polyketide/acetate pathway > 3-ketoacyl-CoA thiolase (KAT) (10); Secondary metabolism > phenolics > flavonoid biosynthesis > polyketide/acetate pathway > acetyl-CoA carboxylase (ACC) (3)
